Organism: Coffea canephora
Source: MapMan bin assignment (PLAZA 5.0)

Genes assigned to this bin (1):
- Cc03_g01590

MapMan bin: Cell cycle organisation > germline development > gamete fusion > gamete adhesion factor (GEX2)
Identifier: 13.7.2.3
Parent bin: Cell cycle organisation > germline development > gamete fusion
